Tetrahydrofolate biosynthesis in Mycoplasma marinum

Class: Cofactor biosynthesis. Proteins placed by automatic annotation (unreviewed entries).

Other members. Genes: C4B24_02060 (A0A4R0XLB1)
